androstenedione degradation

Organism: Escherichia coli Nissle 1917
Source: ECOL316435-WGSCyc 22.0 (computationally predicted pathway/genome database)

Identifier: PWY-6944
Pathway class: Steroids Degradation
Evidence: computational

Steps:
1. androst-4-ene-3,17-dione + an oxidized electron acceptor => androsta-1,4-diene-3,17-dione + a reduced electron acceptor (EC 1.3.99.4; RXN-12714)
   no enzyme is linked to this step in the database
2. androsta-1,4-diene-3,17-dione + oxygen + NADH + H+ => 9α-hydroxyandrosta-1,4-diene-3,17-dione + NAD+ + H2O (EC 1.14.13.142; RXN-12691)
   no enzyme is linked to this step in the database
3. 9α-hydroxyandrosta-1,4-diene-3,17-dione => 3-hydroxy-9,10-secoandrosta-1,3,5(10)-triene-9,17-dione (RXN-12715; spontaneous)
4. 3-hydroxy-9,10-secoandrosta-1,3,5(10)-triene-9,17-dione + oxygen + FMNH2 => H+ + 3,4-dihydroxy-9,10-secoandrosta-1,3,5(10)-triene-9,17-dione + H2O + FMN (EC 1.14.14.12; RXN-12717)
   no enzyme is linked to this step in the database
5. 3,4-dihydroxy-9,10-secoandrosta-1,3,5(10)-triene-9,17-dione + oxygen => H+ + (1E,2Z)-3-hydroxy-5,9,17-trioxo-4,5:9,10-disecoandrosta-1 (10),2-dien-4-oate (EC 1.13.11.25; 1.13.11.25-RXN)
   no enzyme is linked to this step in the database
6. (1E,2Z)-3-hydroxy-5,9,17-trioxo-4,5:9,10-disecoandrosta-1 (10),2-dien-4-oate + H2O => 3-[(3aS,4S,7aS)-7a-methyl-1,5-dioxo-octahydro-1H-inden-4-yl]propanoate + (2Z,4Z)-2-hydroxyhexa-2,4-dienoate + H+ (EC 3.7.1.17; RXN-12718)
   no enzyme is linked to this step in the database
7. 3-[(3aS,4S,7aS)-7a-methyl-1,5-dioxo-octahydro-1H-inden-4-yl]propanoate + ATP + coenzyme A => 3-[(3aS,4S,7aS)-7a-methyl-1,5-dioxo-octahydro-1H-inden-4-yl]propanoyl-CoA + AMP + diphosphate (EC 6.2.1.3; RXN-12746)
   enzyme: Long-chain-fatty-acid--CoA ligase, encoded by GNBM-735, GNBM-1170, GNBM-840, GNBM-4288
8. 3-[(3aS,4S,7aS)-7a-methyl-1,5-dioxo-octahydro-1H-inden-4-yl]propanoyl-CoA + NADPH + H+ => 5-hydroxy-3-[(3aS,4S,5R,7aS)-7a-methyl-1,5-dioxo-octahydro-1H-inden-4-yl]propanoyl-CoA + NADP+ (EC 1.1.1.145; RXN-12747)
   no enzyme is linked to this step in the database
9. 5-hydroxy-3-[(3aS,4S,5R,7aS)-7a-methyl-1,5-dioxo-octahydro-1H-inden-4-yl]propanoyl-CoA + an oxidized electron acceptor => (2E)-3-[(3aS,4S,5R,7aS)-5-hydroxy-7a-methyl-1-oxo-octahydro-1H-inden-4-yl]prop-2-enoyl-CoA + a reduced electron acceptor (EC 1.3.99; RXN-12748)
   no enzyme is linked to this step in the database
10. (2E)-3-[(3aS,4S,5R,7aS)-5-hydroxy-7a-methyl-1-oxo-octahydro-1H-inden-4-yl]prop-2-enoyl-CoA + H2O => 3-[(3aS,4S,5R,7aS)-5-hydroxy-7a-methyl-1-oxo-octahydro-1H-inden-4-yl]-3-hydroxypropanoyl-CoA (EC 4.2.1; RXN-12749)
   no enzyme is linked to this step in the database
11. 3-[(3aS,4S,5R,7aS)-5-hydroxy-7a-methyl-1-oxo-octahydro-1H-inden-4-yl]-3-hydroxypropanoyl-CoA + NAD+ => 3-[(3aS,4S,5R,7aS)-5-hydroxy-7a-methyl-1-oxo-octahydro-1H-inden-4-yl]-3-oxopropanoyl-CoA + NADH + H+ (EC 1.1.1.35; RXN-12750)
   enzyme: Putative 3-hydroxyacyl-coa dehydrogenase, encoded by GNBM-4292
   enzyme: Enoyl-CoA hydratase, encoded by GNBM-340, GNBM-3655
12. 3-[(3aS,4S,5R,7aS)-5-hydroxy-7a-methyl-1-oxo-octahydro-1H-inden-4-yl]-3-oxopropanoyl-CoA + H2O => 3-[(3aS,4S,5R,7aS)-5-hydroxy-7a-methyl-1-oxo-octahydro-1H-indene-4-carboxylate + acetyl-CoA (EC 3.1.2; RXN-12751)
   no enzyme is linked to this step in the database
13. (2Z,4Z)-2-hydroxyhexa-2,4-dienoate + H2O => 4-hydroxy-2-oxohexanoate (EC 4.2.1.132; RXN-12734)
   no enzyme is linked to this step in the database
   follows step 6
14. 4-hydroxy-2-oxohexanoate => pyruvate + propanal (EC 4.1.3; RXN-12735)
   no enzyme is linked to this step in the database
15. propanal + coenzyme A + NAD+ => propanoyl-CoA + NADH + H+ (EC 1.2.1; RXN-12736)
   no enzyme is linked to this step in the database

Genes (7): GNBM-735, GNBM-1170, GNBM-840, GNBM-4288, GNBM-4292, GNBM-340, GNBM-3655
